Organism: Populus alba x Populus glandulosa

Receptors in cell-cell communication lists:
1. Pag.A02G001982.2.v3.1: listed by PlantPhoneDB; from orthologs
2. Pag.A02G001982.3.v3.1: listed by PlantPhoneDB; from orthologs
3. Pag.A02G002011.1.v3.1: listed by PlantPhoneDB; from orthologs
4. Pag.A10G000540.3.v3.1: listed by PlantPhoneDB; from orthologs
5. Pag.A10G000540.4.v3.1: listed by PlantPhoneDB; from orthologs
6. Pag.A10G001393.1.v3.1: listed by PlantPhoneDB; from orthologs
7. Pag.B01G000481.1.v3.1: listed by PlantPhoneDB; from orthologs
8. Pag.B01G000481.2.v3.1: listed by PlantPhoneDB; from orthologs
9. Pag.B01G000494.1.v3.1: listed by PlantPhoneDB; from orthologs
10. Pag.B05G001361.1.v3.1: listed by PlantPhoneDB; from orthologs
11. Pag.B06G002012.1.v3.1: listed by PlantPhoneDB; from orthologs
12. Pag.B10G000835.9.v3.1: listed by PlantPhoneDB; from orthologs

Ligand: Pag.B05G002448.1.v3.1